L-histidine biosynthesis in Paracoccus lichenicola

Class: Amino-acid biosynthesis. Proteins placed by automatic annotation (unreviewed entries).

Sub-pathway: L-histidine from 5-phospho-alpha-D-ribose 1-diphosphate
Step 1 of 9: ATP phosphoribosyltransferase (EC 2.4.2.17). Genes: GIY56_14090 (A0A6L6HTI3)
  1-(5-phospho-beta-D-ribosyl)-ATP + diphosphate = 5-phospho-alpha-D-ribose 1-diphosphate + ATP [RHEA:18473]
Step 2 of 9: phosphoribosyl-ATP diphosphatase (EC 3.6.1.31). Genes: hisE (GIY56_03650, A0A6L6HLI9)
  1-(5-phospho-beta-D-ribosyl)-ATP + H2O = 1-(5-phospho-beta-D-ribosyl)-5'-AMP + diphosphate + H(+) [RHEA:22828]
Step 3 of 9: phosphoribosyl-AMP cyclohydrolase (EC 3.5.4.19); phosphoribosyl-ATP diphosphatase (EC 3.6.1.31). Genes: hisI (GIY56_13850, A0A6L6HSG9)
  1-(5-phospho-beta-D-ribosyl)-5'-AMP + H2O = 1-(5-phospho-beta-D-ribosyl)-5-[(5-phospho-beta-D-ribosylamino)methylideneamino]imidazole-4-carboxamide [RHEA:20049]
  1-(5-phospho-beta-D-ribosyl)-ATP + H2O = 1-(5-phospho-beta-D-ribosyl)-5'-AMP + diphosphate + H(+) [RHEA:22828]
Step 4 of 9: 1-(5-phosphoribosyl)-5-[(5-phosphoribosylamino)methylideneamino]imidazole-4-carboxamide isomerase (EC 5.3.1.16). Genes: hisA (GIY56_02150, A0A6L6HLX5)
  1-(5-phospho-beta-D-ribosyl)-5-[(5-phospho-beta-D-ribosylamino)methylideneamino]imidazole-4-carboxamide = 5-[(5-phospho-1-deoxy-D-ribulos-1-ylimino)methylamino]-1-(5-phospho-beta-D-ribosyl)imidazole-4-carboxamide [RHEA:15469]
Step 5 of 9: imidazole glycerol-phosphate synthase (EC 4.3.2.10). Genes: hisF (GIY56_03645, A0A6L6HQ01)
  5-[(5-phospho-1-deoxy-D-ribulos-1-ylimino)methylamino]-1-(5-phospho-beta-D-ribosyl)imidazole-4-carboxamide + L-glutamine = D-erythro-1-(imidazol-4-yl)glycerol 3-phosphate + 5-amino-1-(5-phospho-beta-D-ribosyl)imidazole-4-carboxamide + L-glutamate + H(+) [RHEA:24793]
Step 5 of 9: imidazole glycerol-phosphate synthase (EC 4.3.2.10); glutaminase (EC 3.5.1.2). Genes: hisH (GIY56_05130, A0A6L6HNL4)
  5-[(5-phospho-1-deoxy-D-ribulos-1-ylimino)methylamino]-1-(5-phospho-beta-D-ribosyl)imidazole-4-carboxamide + L-glutamine = D-erythro-1-(imidazol-4-yl)glycerol 3-phosphate + 5-amino-1-(5-phospho-beta-D-ribosyl)imidazole-4-carboxamide + L-glutamate + H(+) [RHEA:24793]
  L-glutamine + H2O = L-glutamate + NH4(+) [RHEA:15889]
Step 6 of 9: imidazoleglycerol-phosphate dehydratase (EC 4.2.1.19). Genes: hisB (GIY56_05125, A0A6L6HKH6)
  D-erythro-1-(imidazol-4-yl)glycerol 3-phosphate = 3-(imidazol-4-yl)-2-oxopropyl phosphate + H2O [RHEA:11040]
Step 7 of 9: histidinol-phosphate transaminase (EC 2.6.1.9). Genes: hisC (GIY56_00115, A0A6L6HKC0)
  L-histidinol phosphate + 2-oxoglutarate = 3-(imidazol-4-yl)-2-oxopropyl phosphate + L-glutamate [RHEA:23744]
Step 9 of 9: histidinol dehydrogenase (EC 1.1.1.23). Genes: hisD (GIY56_00465, A0A6L6HHY7)
  L-histidinol + 2 NAD(+) + H2O = L-histidine + 2 NADH + 3 H(+) [RHEA:20641]
